Organism: Heliomicrobium gestii. Proteins placed by automatic annotation (unreviewed entries).

Sub-pathway: alpha-ribazole from 5,6-dimethylbenzimidazole
Step 1 of 2: nicotinate-nucleotide--dimethylbenzimidazole phosphoribosyltransferase (EC 2.4.2.21). Genes: cobT (GTO89_01400, A0A845LFR2), cobT (GTO89_12015, A0A845LGQ3)
  5,6-dimethylbenzimidazole + nicotinate beta-D-ribonucleotide = alpha-ribazole 5'-phosphate + nicotinate + H(+) [RHEA:11196]

Pathway: alpha-ribazole biosynthesis (nucleoside biosynthesis) in Heliomicrobium gestii.
